Phosphatidylethanolamine biosynthesis in Corallococcus aberystwythensis

Class: Phospholipid metabolism. Proteins placed by automatic annotation (unreviewed entries).

Sub-pathway: phosphatidylethanolamine from CDP-diacylglycerol
Step 2 of 2: phosphatidylserine decarboxylase (EC 4.1.1.65). Genes: psd (D7W81_20470, A0A3A8Q5I0)
  a 1,2-diacyl-sn-glycero-3-phospho-L-serine + H(+) = a 1,2-diacyl-sn-glycero-3-phosphoethanolamine + CO2 [RHEA:20828]
